(S)-allantoin degradation in Sulfitobacter noctilucicola

Class: Nitrogen metabolism. Proteins placed by automatic annotation (unreviewed entries).

Member: ureidoglycolate lyase (EC 4.3.2.3). Genes: allA (GGR93_000045, A0A7W6Q2Q7)
  (S)-ureidoglycolate = urea + glyoxylate [RHEA:11304]
